A KEGG organism pathway
Organism: Vagococcus fluvialis (Prokaryotes > Bacteria > Bacilli > Vagococcus)
Genes are placed on KEGG's reference pathway by orthology. The organism may not use every step.

Reaction sequence 1:
(1) beta-D-Glucose 6-phosphate => D-Glucono-1,5-lactone 6-phosphate. beta-D-Glucose 6-phosphate + NADP+ <=> D-Glucono-1,5-lactone 6-phosphate + NADPH + H+ (R02736, EC 1.1.1.363, 1.1.1.49). Catalysed by glucose-6-phosphate 1-dehydrogenase: zwf (K5K99_13890). Alternatively: beta-D-Glucose 6-phosphate + NAD+ <=> D-Glucono-1,5-lactone 6-phosphate + NADH + H+ (R10907, EC 1.1.1.363). Catalysed by glucose-6-phosphate 1-dehydrogenase: zwf.
(2) D-Glucono-1,5-lactone 6-phosphate => 6-Phospho-D-gluconate. D-Glucono-1,5-lactone 6-phosphate + H2O <=> 6-Phospho-D-gluconate (R02035, EC 3.1.1.31). Catalysed by 6-phosphogluconolactonase: K5K99_07615.
(3) 6-Phospho-D-gluconate => D-Ribulose 5-phosphate. 6-Phospho-D-gluconate + NADP+ <=> D-Ribulose 5-phosphate + CO2 + NADPH + H+ (R01528, EC 1.1.1.44). Catalysed by 6-phosphogluconate dehydrogenase: gnd (K5K99_04095), gndA (K5K99_10675). Alternatively: 6-Phospho-D-gluconate + NAD+ <=> D-Ribulose 5-phosphate + CO2 + NADH + H+ (R10221, EC 1.1.1.343). Catalysed by 6-phosphogluconate dehydrogenase: gnd, gndA.

Reaction sequence 2 (genes listed for only part of it):
(1) beta-D-Glucose 6-phosphate => D-Glucono-1,5-lactone 6-phosphate. Reaction R02736 (zwf), as in step 1 of reaction sequence 1. Alternatively: Reaction R10907 (zwf), as in step 1 of reaction sequence 1.
(2) D-Glucono-1,5-lactone 6-phosphate => 6-Phospho-D-gluconate. Reaction R02035 (K5K99_07615), as in step 2 of reaction sequence 1.
(3) 6-Phospho-D-gluconate => D-Ribulose 5-phosphate. Reaction R01528 (gnd, gndA), as in step 3 of reaction sequence 1. Alternatively: Reaction R10221 (gnd, gndA), as in step 3 of reaction sequence 1.
(4) D-Ribulose 5-phosphate <=> D-Xylulose 5-phosphate (R01529, EC 5.1.3.1). Catalysed by ribulose-phosphate 3-epimerase: rpe (K5K99_01160), rpe (K5K99_14330).
(5) From the product of step 3: D-Ribulose 5-phosphate <=> D-Ribose 5-phosphate. D-Ribose 5-phosphate <=> D-Ribulose 5-phosphate (R01056, EC 5.3.1.6). Catalysed by ribose 5-phosphate isomerase A: rpiA (K5K99_02225); ribose 5-phosphate isomerase B: rpiB (K5K99_06350), rpiB (K5K99_14335).
(6) D-Ribose 5-phosphate + D-Xylulose 5-phosphate <=> Sedoheptulose 7-phosphate + D-Glyceraldehyde 3-phosphate. Sedoheptulose 7-phosphate + D-Glyceraldehyde 3-phosphate <=> D-Ribose 5-phosphate + D-Xylulose 5-phosphate (R01641, EC 2.2.1.1). Catalysed by transketolase: tkt (K5K99_07500).
(7) Sedoheptulose 7-phosphate + D-Glyceraldehyde 3-phosphate <=> D-Erythrose 4-phosphate + D-Fructose 6-phosphate. Reaction R08575. No gene is listed for this step.
(8) D-Erythrose 4-phosphate + D-Xylulose 5-phosphate <=> D-Fructose 6-phosphate + D-Glyceraldehyde 3-phosphate. D-Fructose 6-phosphate + D-Glyceraldehyde 3-phosphate <=> D-Erythrose 4-phosphate + D-Xylulose 5-phosphate (R01067, EC 2.2.1.1). Catalysed by transketolase: tkt.
(9) D-Fructose 6-phosphate <=> alpha-D-Glucose 6-phosphate. alpha-D-Glucose 6-phosphate <=> D-Fructose 6-phosphate (R13199, EC 5.3.1.9). Catalysed by glucose-6-phosphate isomerase: K5K99_09035.
(10) alpha-D-Glucose 6-phosphate <=> beta-D-Glucose 6-phosphate (R02739, EC 5.3.1.9). Catalysed by glucose-6-phosphate isomerase: K5K99_09035.

Reaction sequence 3 (genes listed for only part of it):
(1) D-Ribulose 5-phosphate + Formaldehyde <=> D-arabino-Hex-3-ulose 6-phosphate. Reaction R05338. No gene is listed for this step.
(2) D-arabino-Hex-3-ulose 6-phosphate <=> D-Fructose 6-phosphate. Reaction R05339. No gene is listed for this step.
(3) D-Fructose 6-phosphate => D-Fructose 1,6-bisphosphate. ATP + D-Fructose 6-phosphate <=> ADP + D-Fructose 1,6-bisphosphate (R00756, EC 2.7.1.11). Catalysed by 6-phosphofructokinase 1: pfkA (K5K99_09995).
(4) D-Fructose 1,6-bisphosphate <=> D-Glyceraldehyde 3-phosphate. D-Fructose 1,6-bisphosphate <=> Glycerone phosphate + D-Glyceraldehyde 3-phosphate (R01068, EC 4.1.2.13). Catalysed by fructose-bisphosphate aldolase, class I: K5K99_07715; fructose-bisphosphate aldolase, class II: K5K99_11830.

Further reactions:
* 2-Dehydro-3-deoxy-6-phospho-D-gluconate <=> D-Glyceraldehyde 3-phosphate + Pyruvate (R05605, EC 4.1.2.14). Catalysed by 2-dehydro-3-deoxyphosphogluconate aldolase / (4S)-4-hydroxy-2-oxoglutarate aldolase: K5K99_06060.
* D-Ribose 5-phosphate <=> 5-Phospho-alpha-D-ribose 1-diphosphate. ATP + D-Ribose 5-phosphate <=> AMP + 5-Phospho-alpha-D-ribose 1-diphosphate (R01049, EC 2.7.6.1). Catalysed by ribose-phosphate pyrophosphokinase: K5K99_03720.
* 2-Dehydro-3-deoxy-D-gluconate => 2-Dehydro-3-deoxy-6-phospho-D-gluconate. ATP + 2-Dehydro-3-deoxy-D-gluconate <=> ADP + 2-Dehydro-3-deoxy-6-phospho-D-gluconate (R01541, EC 2.7.1.45). Catalysed by 2-dehydro-3-deoxygluconokinase: K5K99_06065, K5K99_07755.
* D-Fructose 1,6-bisphosphate => D-Fructose 6-phosphate. D-Fructose 1,6-bisphosphate + H2O <=> D-Fructose 6-phosphate + Orthophosphate (R00762, EC 3.1.3.11). Catalysed by fructose-1,6-bisphosphatase III: K5K99_14170.
* alpha-D-Glucose 6-phosphate <=> beta-D-Fructose 6-phosphate (R02740, EC 5.3.1.9). Catalysed by glucose-6-phosphate isomerase: K5K99_09035.
* D-Gluconic acid => 6-Phospho-D-gluconate. ATP + D-Gluconic acid <=> ADP + 6-Phospho-D-gluconate (R01737, EC 2.7.1.12). Catalysed by gluconokinase: K5K99_06995.
* D-Ribose <=> D-Ribose 5-phosphate. ATP + D-Ribose <=> ADP + D-Ribose 5-phosphate (R01051, EC 2.7.1.15). Catalysed by ribokinase: rbsK (K5K99_06605).
* alpha-D-Ribose 1-phosphate <=> D-Ribose 5-phosphate (R01057, EC 5.4.2.2, 5.4.2.7). Catalysed by phosphoglucomutase: K5K99_08455; phosphopentomutase: deoB (K5K99_02685).
* 2-Deoxy-D-ribose 1-phosphate <=> 2-Deoxy-D-ribose 5-phosphate (R02749, EC 5.4.2.7). Catalysed by phosphopentomutase: deoB.
* 2-Deoxy-D-ribose 5-phosphate <=> D-Glyceraldehyde 3-phosphate. 2-Deoxy-D-ribose 5-phosphate <=> D-Glyceraldehyde 3-phosphate + Acetaldehyde (R01066, EC 4.1.2.4). Catalysed by deoxyribose-phosphate aldolase: deoC (K5K99_11675).
* Deoxyribose <=> 2-Deoxy-D-ribose 5-phosphate. 2-Deoxy-D-ribose 5-phosphate + ADP <=> Deoxyribose + ATP (R02750, EC 2.7.1.15). Catalysed by ribokinase: rbsK.

This pathway is Pentose phosphate pathway - Vagococcus fluvialis.
KEGG pathway vfv00030
Class: Metabolism > Carbohydrate metabolism

The pentose phosphate pathway is a process of glucose turnover that produces NADPH as reducing equivalents and pentoses as essential parts of nucleotides. There are two different phases in the pathway. One is irreversible oxidative phase in which glucose-6P is converted to ribulose-5P by oxidative decarboxylation, and NADPH is generated. The other is reversible non-oxidative phase in which phosphorylated sugars are interconverted to generate xylulose-5P, ribulose-5P, and ribose-5P. Phosphoribosyl pyrophosphate (PRPP) formed from ribose-5P is an activated compound used in the biosynthesis of histidine and purine/pyrimidine nucleotides. This pathway map also shows the Entner-Doudoroff pathway where 6-P-gluconate is dehydrated and then cleaved into pyruvate and glyceraldehyde-3P.

Modules complete in this genome:
* PRPP biosynthesis, ribose-5P => PRPP (M00005)
* Pentose phosphate pathway, oxidative phase, glucose-6P => ribulose-5P (M00006)
